# Phytohormone action > auxin > transport > polar auxin transport

Organism: Durio zibethinus
Source: MapMan bin assignment (PLAZA 5.0)

Phytohormone action > auxin > transport > polar auxin transport > auxin transporter (PIN) (15):
- Duzib106G1479
- Duzib177G0038
- Duzib084G1080
- Duzib268G0530
- Duzib093G1378
- Duzib170G0129
- Duzib128G0014
- Duzib264G1244
- Duzib128G0255
- Duzib205G0900
- Duzib187G2010
- Duzib068G0266
- Duzib151G0522
- Duzib251G0413
- Duzib248G0423

Phytohormone action > auxin > transport > polar auxin transport > regulatory kinase (PINOID) (4):
- Duzib052G0970
- Duzib132G0480
- Duzib150G1187
- Duzib168G2008

Phytohormone action > auxin > transport > polar auxin transport > regulatory protein (BIG) (2):
- Duzib211G0130
- Duzib133G0169

Identifier: 11.2.4.1
Parent bin: Phytohormone action > auxin > transport
Child terms with annotated genes: Phytohormone action > auxin > transport > polar auxin transport > auxin transporter (PIN) (15); Phytohormone action > auxin > transport > polar auxin transport > regulatory kinase (PINOID) (4); Phytohormone action > auxin > transport > polar auxin transport > regulatory protein (BIG) (2)
